Carbohydrate-active enzymes of one genome, by CAZy family (locus or protein name [GenBank protein]).
Glycoside Hydrolases (GH) in 16 proteins; GlycosylTransferases (GT) in 31 proteins; Carbohydrate Esterases (CE) in 2 proteins; Carbohydrate-Binding Modules (CBM) in 3 proteins

GH3 (1): WJ969_14755 (NagZ) [WYX26638.1]
GH13 (4): WJ969_12155 (fragment) [WYX26247.1]; WJ969_12165 (fragment) [WYX26249.1]; WJ969_12115 (fragment) [WYX26932.1]; WJ969_12160 (fragment) [WYX26248.1]
GH15 (1): WJ969_14215 [WYX26556.1]
GH23 (2): WJ969_25615 [WYX23789.1]; WJ969_21055 (fragment) [WYX23185.1]
GH23+CBM50+CBM50 (1): WJ969_26215 [WYX23862.1]
GH31 (1): WJ969_26835 [WYX23939.1]
GH77 (1): WJ969_12145 (MalQ) [WYX26246.1]
GH103 (1): WJ969_30050 [WYX24353.1]
GHnc (3): WJ969_02585 [WYX24919.1]; WJ969_15325 [WYX26700.1]; WJ969_20645 [WYX23126.1]
GT2 (7): WJ969_24280 (fragment) [WYX23616.1]; WJ969_27575 [WYX24038.1]; WJ969_23890 [WYX23570.1]; WJ969_01280 [WYX24729.1]; WJ969_12905 [WYX26355.1]; WJ969_12890 [WYX26352.1]; WJ969_26290 [WYX23873.1]
GT4 (10): WJ969_00450 (fragment) [WYX24607.1]; WJ969_15405 [WYX26713.1]; WJ969_23935 [WYX23578.1]; WJ969_31700 [WYX24552.1]; WJ969_21505 [WYX23244.1]; WJ969_18440 [WYX22818.1]; WJ969_18450 [WYX22819.1]; WJ969_21405 (fragment) [WYX23230.1]; WJ969_12900 [WYX26354.1]; WJ969_21380 (fragment) [WYX27009.1]
GT5 (2): WJ969_12085 (fragment) [WYX26240.1]; WJ969_12090 (fragment) [WYX26241.1]
GT9 (1): WJ969_21345 (WaaC) [WYX23223.1]
GT28 (1): WJ969_26695 (MurG) [WYX23920.1]
GT30 (1): WJ969_21340 [WYX23222.1]
GT41 (2): WJ969_03255 (fragment) [WYX25006.1]; WJ969_03260 (fragment) [WYX25007.1]
GT51 (2): WJ969_25715 (MtgA) [WYX23800.1]; WJ969_01150 [WYX26812.1]
GT73 (1): WJ969_23930 (fragment) [WYX23577.1]
GT104 (1): WJ969_12635 (EarP) [WYX26316.1]
GT119 (1): WJ969_26690 (FtsW) [WYX23919.1]
GT121 (1): WJ969_28185 (fragment) [WYX24121.1]
GTnc (1): WJ969_30115 [WYX24364.1]
CE4 (1): WJ969_29795 (PuuE) [WYX24325.1]
CE4+GH153 (1): WJ969_01175 (PgaB) [WYX24711.1]
CBM50 (2): WJ969_19135 (LysM) [WYX22915.1]; WJ969_16900 [WYX26980.1]

This is Achromobacter xylosoxidans TVCGH7820.